MapMan bin: Photosynthesis > photophosphorylation > photosystem II > repair and reassembly cycle > stabilizing factor (ELIP)
Species: Digitaria exilis
Database: MapMan bin assignment (PLAZA 5.0)
Identifier: 1.1.1.4.3
Parent bin: Photosynthesis > photophosphorylation > photosystem II > repair and reassembly cycle

Genes assigned to this bin (7):
- Dexi2A01G0004740
- Dexi2A01G0004760
- Dexi2A01G0004790
- Dexi2B01G0004280
- Dexi2B01G0004270
- Dexi2A01G0004770
- Dexi2A01G0004780
